MapMan bin: Protein biosynthesis > ribosome biogenesis > large ribosomal subunit (LSU) > LSU proteome > component RPL27
Species: Medicago truncatula
Database: MapMan bin assignment (PLAZA 5.0)
Identifier: 17.1.2.1.27
Parent bin: Protein biosynthesis > ribosome biogenesis > large ribosomal subunit (LSU) > LSU proteome

Genes assigned to this bin (2):
- Medtr2g006170
- Medtr2g035930
